Organism: Dialister massiliensis Marseille-P5638, genome GCF_900343095.1 (Negativicutes); 32 of 33 orthologous groups of one pathway present.

- RplA, Ribosomal protein L1 (COG0081): DHT67_RS10115 (WP_022381722.1, 235 aa)
- RplB, Ribosomal protein L2 (COG0090): DHT67_RS09255 (WP_108850700.1, 275 aa)
- RplC, Ribosomal protein L3 (COG0087): DHT67_RS09240 (WP_022382680.1, 213 aa)
- RplD, Ribosomal protein L4 (COG0088): DHT67_RS09245 (WP_022382681.1, 205 aa)
- RplE, Ribosomal protein L5 (COG0094): DHT67_RS09300 (WP_108850702.1, 179 aa)
- RplF, Ribosomal protein L6P/L9E (COG0097): DHT67_RS09315 (WP_022382694.1, 180 aa)
- RplI, Ribosomal protein L9 (COG0359): DHT67_RS07655 (WP_108850485.1, 148 aa)
- RplJ, Ribosomal protein L10 (COG0244): DHT67_RS10120 (WP_108850785.1, 182 aa)
- RplK, Ribosomal protein L11 (COG0080): DHT67_RS10110 (WP_022381723.1, 141 aa)
- RplL, Ribosomal protein L7/L12 (COG0222): DHT67_RS10125 (WP_108850786.1, 122 aa)
- RplM, Ribosomal protein L13 (COG0102): DHT67_RS10465 (WP_022381858.1, 146 aa)
- RplN, Ribosomal protein L14 (COG0093): DHT67_RS09290 (WP_022382689.1, 122 aa)
- RplO, Ribosomal protein L15 (COG0200): DHT67_RS09335 (WP_022382698.1, 146 aa)
- RplP, Ribosomal protein L16/L10AE (COG0197): DHT67_RS09275 (WP_022382687.1, 141 aa)
- RplQ, Ribosomal protein L17 (COG0203): DHT67_RS09380 (WP_022382704.1, 113 aa)
- RplR, Ribosomal protein L18 (COG0256): DHT67_RS09320 (WP_022382695.1, 121 aa)
- RplS, Ribosomal protein L19 (COG0335): DHT67_RS04455 (WP_197710329.1, 114 aa)
- RplT, Ribosomal protein L20 (COG0292): DHT67_RS02110 (WP_022382195.1, 116 aa)
- RplU, Ribosomal protein L21 (COG0261): DHT67_RS01475 (WP_022382234.1, 102 aa)
- RplV, Ribosomal protein L22 (COG0091): DHT67_RS09265 (WP_022382685.1, 111 aa)
- RplW, Ribosomal protein L23 (COG0089): DHT67_RS09250 (WP_108850699.1, 93 aa)
- RplX, Ribosomal protein L24 (COG0198): DHT67_RS09295 (WP_108850701.1, 109 aa)
- RpmA, Ribosomal protein L27 (COG0211): DHT67_RS01485 (WP_022105722.1, 94 aa)
- RpmB, Ribosomal protein L28 (COG0227): DHT67_RS09815 (WP_008858613.1, 63 aa)
- RpmC, Ribosomal protein L29 (COG0255): DHT67_RS09280 (WP_022382688.1, 68 aa)
- RpmD, Ribosomal protein L30/L7E (COG1841): DHT67_RS09330 (WP_108850703.1, 61 aa)
- RpmE, Ribosomal protein L31 (COG0254): DHT67_RS01975 (WP_022382137.1, 83 aa)
- RpmF, Ribosomal protein L32 (COG0333): DHT67_RS02225 (WP_022382717.1, 61 aa)
- RpmG, Ribosomal protein L33 (COG0267): DHT67_RS10095 (WP_008860352.1, 49 aa)
- RpmH, Ribosomal protein L34 (COG0230): DHT67_RS05695 (WP_008860520.1, 45 aa)
- RpmI, Ribosomal protein L35 (COG0291): DHT67_RS02115 (WP_022382196.1, 65 aa)
- RpmJ, Ribosomal protein L36 (COG0257): DHT67_RS09360 (WP_008859825.1, 37 aa)
Not found in this genome: RplY (COG1825)

Pathway or system: Ribosome 50S subunit.
